Enterobacter roggenkampii BP10374
=================================

Carbohydrate-active enzymes of this genome, by CAZy family (locus or protein name [GenBank protein]).
Taxonomy ID: 1812935
Lineage: cellular organisms; Bacteria; Pseudomonadati; Pseudomonadota; Gammaproteobacteria; Enterobacterales; Enterobacteriaceae; Enterobacter; Enterobacter cloacae complex
Glycoside Hydrolases (GH) in 64 proteins; GlycosylTransferases (GT) in 41 proteins; Carbohydrate Esterases (CE) in 6 proteins; Carbohydrate-Binding Modules (CBM) in 12 proteins

GH1 (6): E4005_04110 [QBX84010.1]; E4005_01500 (AscB) [QBX83573.1]; E4005_04855 [QBX84142.1]; E4005_09115 [QBX84887.1]; E4005_15590 [QBX86027.1]; E4005_02985 [QBX83807.1]
GH2 (2): E4005_13850 [QBX85721.1]; E4005_20870 [QBX86982.1]
GH3 (3): E4005_01460 (BglX) [QBX83566.1]; E4005_18690 [QBX86588.1]; E4005_17480 (NagZ) [QBX87585.1]
GH4 (3): E4005_03245 [QBX83858.1]; E4005_08940 [QBX84855.1]; E4005_18500 [QBX86555.1]
GH5 (1): E4005_11530 [QBX85307.1]
GH8 (2): E4005_07685 [QBX87510.1]; E4005_07645 (BcsZ) [QBX87509.1]
GH13 (5): E4005_11290 (TreC) [QBX85267.1]; E4005_09630 [QBX84973.1]; E4005_21670 [QBX87132.1]; E4005_23340 (AmyA) [QBX87633.1]; E4005_20235 [QBX86872.1]
GH18 (1): E4005_18340 [QBX86523.1]
GH18+CBM5+CBM5 (1): E4005_16180 [QBX86137.1]
GH19 (1): E4005_17770 [QBX86423.1]
GH19+CBM73 (1): E4005_16190 [QBX86139.1]
GH20 (1): E4005_11310 [QBX85270.1]
GH23 (5): E4005_03385 (MltF) [QBX83885.1]; E4005_16185 (IagB) [QBX86138.1]; E4005_12085 (SltY) [QBX85407.1]; E4005_05130 (MltC) [QBX87480.1]; E4005_22520 (EmtA) [QBX87286.1]
GH23+CBM50+CBM50 (1): E4005_13075 (MltD) [QBX85583.1]
GH24 (3): E4005_07580 (fragment) [QBX84623.1]; E4005_00355 [QBX83398.1]; E4005_18045 [QBX87589.1]
GH31 (3): E4005_08530 [QBX84782.1]; E4005_09280 (YicI) [QBX84913.1]; E4005_15615 [QBX86032.1]
GH32 (2): E4005_01350 [QBX83545.1]; E4005_20940 [QBX86994.1]
GH36 (1): E4005_08400 [QBX84757.1]
GH37 (2): E4005_07565 (TreF) [QBX84620.1]; E4005_22500 [QBX87282.1]
GH38 (1): E4005_15120 (MngB) [QBX85946.1]
GH43 (1): E4005_12605 [QBX85499.1]
GH43+CBM91 (1): E4005_11385 [QBX85284.1]
GH65 (1): E4005_21635 [QBX87126.1]
GH73 (2): E4005_17340 (FlgJ) [QBX86347.1]; E4005_09635 [QBX84974.1]
GH77 (1): E4005_07230 (MalQ) [QBX84563.1]
GH102 (1): E4005_04515 (MltA) [QBX84085.1]
GH103 (1): E4005_04030 [QBX83994.1]
GH104 (1): E4005_20975 [QBX87000.1]
GH186 (2): E4005_17180 (MdoG) [QBX87584.1]; E4005_20300 [QBX86884.1]
GHnc (2): E4005_08970 [QBX84861.1]; E4005_17435 (YceG) [QBX86364.1]
GT2 (13): E4005_07655 (BcsA) [QBX84635.1]; E4005_01185 (WcaE) [QBX83515.1]; E4005_17185 (MdoH) [QBX86316.1]; E4005_07375 [QBX84588.1]; E4005_01205 (WcaA) [QBX83518.1]; E4005_09395 [QBX84932.1]; E4005_01045 [QBX83490.1]; E4005_01065 [QBX83493.1]; E4005_09415 [QBX84936.1]; E4005_09465 [QBX84946.1]; E4005_05235 (PgaC) [QBX84208.1]; E4005_20840 [QBX86976.1]; E4005_07450 (ArnC) [QBX87503.1]
GT4 (4): E4005_09430 [QBX84939.1]; E4005_01130 (WcaL) [QBX83504.1]; E4005_09425 [QBX84938.1]; E4005_01160 (WcaI) [QBX83510.1]
GT4+GT2 (1): E4005_01080 [QBX83496.1]
GT5 (1): E4005_07270 (GlgA) [QBX87500.1]
GT9 (3): E4005_09435 (RfaQ) [QBX84940.1]; E4005_09440 (RfaC) [QBX84941.1]; E4005_09445 (RfaF) [QBX84942.1]
GT19 (1): E4005_12925 (LpxB) [QBX85561.1]
GT20 (1): E4005_23075 (OtsA) [QBX87389.1]
GT26 (1): E4005_07980 (RffM) [QBX84685.1]
GT28 (1): E4005_12505 (MurG) [QBX85480.1]
GT30 (1): E4005_09400 [QBX84933.1]
GT35 (2): E4005_07265 [QBX84570.1]; E4005_07235 (MalP) [QBX84564.1]
GT51 (4): E4005_12770 (MrcB) [QBX85530.1]; E4005_07135 (MrcA) [QBX84547.1]; E4005_06260 (MtgA) [QBX84393.1]; E4005_03230 (PbpC) [QBX83855.1]
GT56 (1): E4005_07990 [QBX84687.1]
GT83 (1): E4005_07435 (ArnT) [QBX84599.1]
GT119 (2): E4005_12500 (FtsW) [QBX85479.1]; E4005_14770 (MrdB) [QBX85889.1]
GT120 (1): E4005_07985 (WzyE) [QBX84686.1]
GTnc (2): E4005_01195 (WcaC) [QBX83516.1]; E4005_01075 [QBX83495.1]
CE4 (1): E4005_16805 (PuuE) [QBX86248.1]
CE4+GH153 (1): E4005_05230 (PgaB) [QBX84207.1]
CE8 (1): E4005_15295 [QBX85970.1]
CE9 (1): E4005_14920 (NagA) [QBX85909.1]
CE11 (1): E4005_12535 (LpxC) [QBX85486.1]
CEnc (1): E4005_18505 (ChbG) [QBX86556.1]
CBM34+GH13 (1): E4005_13525 (MalZ) [QBX85664.1]
CBM48+GH13 (4): E4005_07280 (GlgX) [QBX84572.1]; E4005_07285 (GlgB) [QBX84573.1]; E4005_20770 (GlgX) [QBX86963.1]; E4005_20780 (TreZ) [QBX86964.1]
CBM50 (3): E4005_04270 (NlpD) [QBX84039.1]; E4005_04790 [QBX84130.1]; E4005_22875 (MepM) [QBX87352.1]